Membrane Lipid Metabolism in Smaragdicoccus niigatensis DSM 44881 NBRC 103563
Subsystem of EMBL GEMs Smaragdicoccus niigatensis DSM 44881 NBRC 103563, a genome-scale metabolic model of Smaragdicoccus niigatensis DSM 44881 NBRC 103563. It holds 46 reactions and 31 genes.
The model file names no subsystems; reactions are grouped by the subsystem or pathway that their identifiers have in BiGG, VMH, KEGG or MetaCyc, so a group may be only a fragment of its pathway.

1. Acyl-CoA dehydrogenase (butanoyl-CoA) (ACOAD1f), EC 1.3.99.3
   Butanoyl-CoA + FAD <=> Crotonoyl-CoA + FADH2  (cytosol)
   Genes: WP_018158590.1 or WP_018159094.1 or WP_018161549.1 or WP_018161550.1 or WP_018161587.1 or WP_018161619.1 or WP_018161985.1 or WP_051090926.1

2. 3-hydroxyacyl-CoA dehydratase (3-hydroxybutanoyl-CoA) (ECOAH1), EC 4.2.1.55
   (S)-3-Hydroxybutanoyl-CoA <=> Crotonoyl-CoA + H2O  (cytosol)
   Genes: WP_018158541.1 or WP_018159648.1 or WP_018160166.1 or WP_018160313.1 or WP_018161562.1 or WP_018161570.1 or WP_018161596.1 or WP_018161838.1 or WP_081628979.1

3. Acyl-CoA dehydrogenase (hexanoyl-CoA) (ACOAD2f), EC 1.3.99.3
   FAD + Hexanoyl-CoA (n-C6:0CoA) <=> FADH2 + Trans-Hex-2-enoyl-CoA  (cytosol)
   Genes: WP_018158590.1 or WP_018159094.1 or WP_018161549.1 or WP_018161550.1 or WP_018161587.1 or WP_018161619.1 or WP_018161985.1 or WP_051090926.1

4. 3-hydroxyacyl-CoA dehydratase (3-hydroxyhexanoyl-CoA) (ECOAH2), EC 4.2.1.74
   (S)-3-Hydroxyhexanoyl-CoA <=> H2O + Trans-Hex-2-enoyl-CoA  (cytosol)
   Genes: WP_018158541.1 or WP_018159648.1 or WP_018160166.1 or WP_018160243.1 or WP_018160313.1 or WP_018161562.1 or WP_018161570.1 or WP_018161596.1 or WP_018161838.1

5. Acyl-CoA dehydrogenase (octanoyl-CoA) (ACOAD3f), EC 1.3.99.3
   FAD + Octanoyl-CoA (n-C8:0CoA) <=> FADH2 + Trans-Oct-2-enoyl-CoA  (cytosol)
   Genes: WP_018159094.1 or WP_018161549.1 or WP_018161550.1 or WP_018161587.1 or WP_018161619.1 or WP_018161985.1 or WP_051090926.1

6. 3-hydroxyacyl-CoA dehydratase (3-hydroxyoctanoyl-CoA) (ECOAH3), EC 4.2.1.74
   (S)-3-Hydroxyoctanoyl-CoA <=> H2O + Trans-Oct-2-enoyl-CoA  (cytosol)
   Genes: WP_018158541.1 or WP_018159648.1 or WP_018160166.1 or WP_018160243.1 or WP_018160313.1 or WP_018161562.1 or WP_018161570.1 or WP_018161596.1 or WP_018161838.1

7. Acyl-CoA dehydrogenase (dodecanoyl-CoA) (ACOAD5f), EC 1.3.99.3
   Dodecanoyl-CoA (n-C12:0CoA) + FAD => Trans-Dodec-2-enoyl-CoA + FADH2  (cytosol)
   Genes: WP_018159094.1 or WP_018161549.1 or WP_018161550.1 or WP_018161587.1 or WP_018161619.1 or WP_018161985.1 or WP_051090926.1

8. 3-hydroxyacyl-CoA dehydratase (3-hydroxydodecanoyl-CoA) (ECOAH5), EC 4.2.1.74
   (S)-3-Hydroxydodecanoyl-CoA <=> Trans-Dodec-2-enoyl-CoA + H2O  (cytosol)
   Genes: WP_018158541.1 or WP_018159648.1 or WP_018160166.1 or WP_018160313.1 or WP_018161562.1 or WP_018161570.1 or WP_018161596.1 or WP_018161838.1

9. Acyl-CoA dehydrogenase (tetradecanoyl-CoA) (ACOAD6f), EC 1.3.99.3
   FAD + Tetradecanoyl-CoA (n-C14:0CoA) <=> FADH2 + Trans-Tetradec-2-enoyl-CoA  (cytosol)
   Genes: WP_018159094.1 or WP_018161549.1 or WP_018161550.1 or WP_018161587.1 or WP_018161619.1 or WP_018161985.1 or WP_051090926.1

10. 3-cis-2-trans-enoyl-CoA isomerase (CTECOAI6), EC 5.3.3.8
   Tetradecenoyl-CoA (n-C14:1CoA) <=> Trans-Tetradec-2-enoyl-CoA  (cytosol)
   Genes: WP_018158541.1 or WP_018160166.1 or WP_018161562.1 or WP_018161570.1 or WP_018161596.1 or WP_018161838.1

11. 3-hydroxyacyl-CoA dehydratase (3-hydroxytetradecanoyl-CoA) (ECOAH6), EC 4.2.1.74
   (S)-3-Hydroxytetradecanoyl-CoA <=> H2O + Trans-Tetradec-2-enoyl-CoA  (cytosol)
   Genes: WP_018158541.1 or WP_018159648.1 or WP_018160166.1 or WP_018160243.1 or WP_018160313.1 or WP_018161562.1 or WP_018161570.1 or WP_018161596.1 or WP_018161838.1

12. Acyl-CoA dehydrogenase (octadecanoyl-CoA) (ACOAD8f)
   FAD + Stearoyl-CoA (n-C18:0CoA) <=> FADH2 + Trans-Octadec-2-enoyl-CoA  (cytosol)
   Genes: WP_018159094.1 or WP_018161549.1 or WP_018161550.1 or WP_018161587.1 or WP_018161619.1 or WP_018161985.1 or WP_051090926.1

13. 3-cis-2-trans-enoyl-CoA isomerase (CTECOAI8), EC 5.3.3.8
   Octadecenoyl-CoA (n-C18:1CoA) <=> Trans-Octadec-2-enoyl-CoA  (cytosol)
   Genes: WP_018158541.1 or WP_018160166.1 or WP_018161562.1 or WP_018161570.1 or WP_018161596.1 or WP_018161838.1

14. 3-hydroxyacyl-CoA dehydratase (3-hydroxyoctadecanoyl-CoA) (ECOAH8), EC 4.2.1.134
   (S)-3-Hydroxyoctadecanoyl-CoA <=> H2O + Trans-Octadec-2-enoyl-CoA  (cytosol)
   Genes: WP_018158541.1 or WP_018160166.1 or WP_018160313.1 or WP_018161562.1 or WP_018161570.1 or WP_018161596.1 or WP_018161838.1

15. 3-cis-2-trans-enoyl-CoA isomerase (CTECOAI7), EC 5.3.3.8
   Hexadecenoyl-CoA (n-C16:1CoA) <=> Trans-Hexadec-2-enoyl-CoA  (cytosol)
   Genes: WP_018158541.1 or WP_018160166.1 or WP_018161562.1 or WP_018161570.1 or WP_018161596.1 or WP_018161838.1

16. Acyl-CoA dehydrogenase (hexadecanoyl-CoA) (ACOAD7f), EC 1.3.99.3
   FAD + Palmitoyl-CoA (n-C16:0CoA) <=> FADH2 + Trans-Hexadec-2-enoyl-CoA  (cytosol)
   Genes: WP_018159094.1 or WP_018161549.1 or WP_018161550.1 or WP_018161587.1 or WP_018161619.1 or WP_018161985.1 or WP_051090926.1

17. 3-hydroxyacyl-CoA dehydratase (3-hydroxyhexadecanoyl-CoA) (ECOAH7), EC 4.2.1.74
   (S)-3-Hydroxyhexadecanoyl-CoA <=> H2O + Trans-Hexadec-2-enoyl-CoA  (cytosol)
   Genes: WP_018158541.1 or WP_018159648.1 or WP_018160166.1 or WP_018160243.1 or WP_018160313.1 or WP_018161562.1 or WP_018161570.1 or WP_018161596.1 or WP_018161838.1

18. Acetyl-CoA C-acetyltransferase (ACACT1r), EC 2.3.1.9
   2 Acetyl-CoA <=> Acetoacetyl-CoA + CoA  (cytosol)
   Genes: WP_018160995.1 or WP_018161576.1 or WP_018161578.1 or WP_018161604.1 or WP_018161754.1 or WP_018163056.1

19. 3-hydroxyacyl-CoA dehydrogenase (acetoacetyl-CoA) (HACD1), EC 1.1.1.35
   Acetoacetyl-CoA + H+ + NADH <=> (S)-3-Hydroxybutanoyl-CoA + NAD+  (cytosol)
   Genes: WP_018160070.1 or WP_018160313.1

20. 3-hydroxyacyl-CoA dehydrogenase (acetoacetyl-CoA) (HACD1i), EC 1.1.1.35
   (S)-3-Hydroxybutanoyl-CoA + NAD+ => Acetoacetyl-CoA + H+ + NADH  (cytosol)
   Genes: WP_018159944.1 or WP_018160313.1

21. 3-ketoacyl-CoA thiolase (KAT1), EC 2.3.1.9
   Acetoacetyl-CoA + CoA => 2 Acetyl-CoA  (cytosol)
   Genes: WP_018161754.1 or WP_018163056.1 or WP_026306554.1

22. Acetyl-CoA C-acyltransferase (butanoyl-CoA) (r) (ACACT2r), EC 2.3.1.9
   Acetyl-CoA + Butanoyl-CoA <=> 3-Oxohexanoyl-CoA + CoA  (cytosol)
   Genes: WP_018160295.1 or WP_018161576.1 or WP_018161604.1 or WP_018161754.1 or WP_018163056.1

23. 3-hydroxyacyl-CoA dehydrogenase (3-oxohexanoyl-CoA) (HACD2), EC 1.1.1.35
   3-Oxohexanoyl-CoA + H+ + NADH <=> (S)-3-Hydroxyhexanoyl-CoA + NAD+  (cytosol)
   Genes: WP_018160070.1 or WP_018160313.1

24. 3-hydroxyacyl-CoA dehydrogenase (3-oxohexanoyl-CoA) (HACD2i), EC 1.1.1.35
   (S)-3-Hydroxyhexanoyl-CoA + NAD+ => 3-Oxohexanoyl-CoA + H+ + NADH  (cytosol)
   Genes: WP_018159944.1 or WP_018160313.1

25. Acetyl-CoA C-acyltransferase (hexanoyl-CoA) (r) (ACACT3r), EC 2.3.1.9
   Acetyl-CoA + Hexanoyl-CoA (n-C6:0CoA) <=> 3-Oxooctanoyl-CoA + CoA  (cytosol)
   Genes: WP_018160295.1 or WP_018161604.1 or WP_018161754.1 or WP_018163056.1

26. 3-hydroxyacyl-CoA dehydrogenase (3-oxooctanoyl-CoA) (HACD3), EC 1.1.1.35
   3-Oxooctanoyl-CoA + H+ + NADH <=> (S)-3-Hydroxyoctanoyl-CoA + NAD+  (cytosol)
   Genes: WP_018160070.1 or WP_018160313.1

27. 3-hydroxyacyl-CoA dehydrogenase (3-oxooctanoyl-CoA) (HACD3i), EC 1.1.1.35
   (S)-3-Hydroxyoctanoyl-CoA + NAD+ => 3-Oxooctanoyl-CoA + H+ + NADH  (cytosol)
   Genes: WP_018159944.1 or WP_018160313.1

28. Acetyl-CoA C-acyltransferase (octanoyl-CoA) (r) (ACACT4r), EC 2.3.1.9
   Acetyl-CoA + Octanoyl-CoA (n-C8:0CoA) <=> 3-Oxodecanoyl-CoA + CoA  (cytosol)
   Genes: WP_018160295.1 or WP_018161604.1 or WP_018161754.1 or WP_018163056.1

29. 3-hydroxyacyl-CoA dehydrogenase (3-oxodecanoyl-CoA) (HACD4), EC 1.1.1.35
   3-Oxodecanoyl-CoA + H+ + NADH <=> (S)-3-Hydroxydecanoyl-CoA + NAD+  (cytosol)
   Genes: WP_018160070.1 or WP_018160313.1

30. 3-hydroxyacyl-CoA dehydratase (3-hydroxydecanoyl-CoA) (ECOAH4), EC 4.2.1.74
   (S)-3-Hydroxydecanoyl-CoA <=> Trans-Dec-2-enoyl-CoA + H2O  (cytosol)
   Genes: WP_018158541.1 or WP_018159648.1 or WP_018160166.1 or WP_018160243.1 or WP_018160313.1 or WP_018161562.1 or WP_018161570.1 or WP_018161596.1 or WP_018161838.1

31. Acyl-CoA dehydrogenase (decanoyl-CoA) (ACOAD4f), EC 1.3.99.3
   Decanoyl-CoA (n-C10:0CoA) + FAD <=> Trans-Dec-2-enoyl-CoA + FADH2  (cytosol)
   Genes: WP_018159094.1 or WP_018161549.1 or WP_018161550.1 or WP_018161587.1 or WP_018161619.1 or WP_018161985.1 or WP_051090926.1

32. 3-hydroxyacyl-CoA dehydrogenase (3-oxodecanoyl-CoA) (HACD4i), EC 1.1.1.35
   (S)-3-Hydroxydecanoyl-CoA + NAD+ => 3-Oxodecanoyl-CoA + H+ + NADH  (cytosol)
   Genes: WP_018159944.1 or WP_018160313.1

33. Acetyl-CoA C-acyltransferase (dodecanoyl-CoA) (r) (ACACT6r), EC 2.3.1.9
   Acetyl-CoA + Dodecanoyl-CoA (n-C12:0CoA) <=> 3-Oxotetradecanoyl-CoA + CoA  (cytosol)
   Genes: WP_018161604.1 or WP_018161754.1 or WP_018163056.1

34. 3-hydroxyacyl-CoA dehydrogenase (3-oxotetradecanoyl-CoA) (HACD6), EC 1.1.1.35
   3-Oxotetradecanoyl-CoA + H+ + NADH <=> (S)-3-Hydroxytetradecanoyl-CoA + NAD+  (cytosol)
   Genes: WP_018160070.1 or WP_018160313.1

35. 3-hydroxyacyl-CoA dehydrogenase (3-oxotetradecanoyl-CoA) (HACD6i), EC 1.1.1.35
   (S)-3-Hydroxytetradecanoyl-CoA + NAD+ => 3-Oxotetradecanoyl-CoA + H+ + NADH  (cytosol)
   Genes: WP_018159944.1 or WP_018160313.1

36. Acetyl-CoA C-acyltransferase (tetradecanoyl-CoA) (r) (ACACT7r), EC 2.3.1.9
   Acetyl-CoA + Tetradecanoyl-CoA (n-C14:0CoA) <=> 3-Oxohexadecanoyl-CoA + CoA  (cytosol)
   Genes: WP_018160295.1 or WP_018161604.1 or WP_018161754.1 or WP_018163056.1

37. 3-hydroxyacyl-CoA dehydrogenase (3-oxohexadecanoyl-CoA) (HACD7), EC 1.1.1.35
   3-Oxohexadecanoyl-CoA + H+ + NADH <=> (S)-3-Hydroxyhexadecanoyl-CoA + NAD+  (cytosol)
   Genes: WP_018160070.1 or WP_018160313.1

38. 3-hydroxyacyl-CoA dehydrogenase (3-oxohexadecanoyl-CoA) (HACD7i), EC 1.1.1.35
   (S)-3-Hydroxyhexadecanoyl-CoA + NAD+ => 3-Oxohexadecanoyl-CoA + H+ + NADH  (cytosol)
   Genes: WP_018159944.1 or WP_018160313.1

39. Acetyl-CoA acyltransferase (hexadecanoyl-CoA), (r) (ACACT8r)
   3-Oxooctadecanoyl-CoA + CoA <=> Acetyl-CoA + Palmitoyl-CoA (n-C16:0CoA)  (cytosol)
   Genes: WP_018161604.1 or WP_018161754.1 or WP_018163056.1 or WP_026306554.1

40. Acetyl-CoA carboxylase (ACCOAC), EC 6.4.1.2
   Acetyl-CoA + ATP + Bicarbonate => ADP + H+ + Malonyl-CoA + Phosphate  (cytosol)
   Genes: WP_018159479.1 and WP_018163347.1

41. Malonyl-CoA-ACP transacylase (MCOATA), EC 2.3.1.86
   Acyl carrier protein + Malonyl-CoA <=> CoA + Malonyl-[acyl-carrier protein]  (cytosol)
   Genes: WP_018161477.1

42. Acetyl-CoA C-acyltransferase (decanoyl-CoA) (r) (ACACT5r), EC 2.3.1.9
   3-Oxododecanoyl-CoA + CoA => Acetyl-CoA + Decanoyl-CoA (n-C10:0CoA)  (cytosol)
   Genes: WP_018161604.1 or WP_018161754.1 or WP_018163056.1

43. 3-hydroxyacyl-CoA dehydrogenase (3-oxododecanoyl-CoA) (HACD5), EC 1.1.1.35
   3-Oxododecanoyl-CoA + H+ + NADH <=> (S)-3-Hydroxydodecanoyl-CoA + NAD+  (cytosol)
   Genes: WP_018160070.1 or WP_018160313.1

44. 3-hydroxyacyl-CoA dehydrogenase (3-oxododecanoyl-CoA) (HACD5i), EC 1.1.1.35
   (S)-3-Hydroxydodecanoyl-CoA + NAD+ => 3-Oxododecanoyl-CoA + H+ + NADH  (cytosol)
   Genes: WP_018159944.1 or WP_018160313.1

45. 3-hydroxyacyl-CoA dehydrogenase (3-oxooctadecanoyl-CoA), peroxisomal (HACD8), EC 1.1.1.35
   3-Oxooctadecanoyl-CoA + H+ + NADH <=> (S)-3-Hydroxyoctadecanoyl-CoA + NAD+  (cytosol)
   Genes: WP_018160070.1 or WP_018160313.1

46. 3-hydroxyacyl-CoA dehydrogenase (3-oxooctadecanoyl-CoA) (HACD8i), EC 1.1.1.35
   (S)-3-Hydroxyoctadecanoyl-CoA + NAD+ => 3-Oxooctadecanoyl-CoA + H+ + NADH  (cytosol)
   Genes: WP_018160313.1